Lipoprotein biosynthesis (signal peptide cleavage) in Thermus arciformis

Class: Protein modification. Proteins placed by automatic annotation (unreviewed entries).

Other members. Genes: lspA (SAMN04488243_1284, A0A1G7IQH6)
